One subsystem of Chlorella Ohadii GEM (fayazsoleymani/c_ohadii_GEM), a genome-scale metabolic model of Chlorella ohadii: 15 reactions and 16 genes.

1. methenyltetrahydrofolate cyclohydrolase;methenyl tetrahydrofolate cyclohydrolase;5,10-methenyl-tetrahydropteroyl-[gamma-Glu] 5-hydrolase (decyclizing);5,10-methenyltetrahydrofolate 5-hydrolase (decyclizing)_mitochondrion
   FORMYL-THF-GLU-N + H+ -> H2O + 5-10-METHENYL-THF-GLU-N  (mitochondrion)
   Genes: KAI7845206.1

2. NADP-dependent methylenetetrahydrofolate dehydrogenase;NADP+-dependent methylenetetrahydrofolate dehydrogenase;NADP-dependent methylene tetrahydrofolate dehydrogenase;5,10-methylenetetrahydrofolate:NADP+ oxidoreductase_mitochondrion
   NADPH + 5-10-METHENYL-THF-GLU-N -> NADP+ + METHYLENE-THF-GLU-N  (mitochondrion)
   Genes: KAI7845206.1

3. glycine decarboxylase;glycine cleavage complex;gcv system, EC 1.4.1.27
   METHYLENE-THF-GLU-N + ammonium + CO2 + NADH -> THF-GLU-N + glycine + NAD+  (mitochondrion)
   Genes: (KAI7835395.1 and KAI7843212.1 and KAI7843213.1) or KAI7846106.1

4. serine hydroxymethyltransferase;5,10-methylenetetrahydrofolate:glycine hydroxymethyltransferase, EC 2.1.2.1
   glycine + H2O + METHYLENE-THF-GLU-N -> THF-GLU-N + L-serine  (mitochondrion)
   Genes: KAI7844416.1 or (KAI7836287.1 and KAI7846072.1)

5. serine hydroxymethyltransferase;5,10-methylenetetrahydrofolate:glycine hydroxymethyltransferase
   THF-GLU-N + L-serine -> glycine + H2O + METHYLENE-THF-GLU-N  (mitochondrion)
   Genes: KAI7844416.1 or (KAI7836287.1 and KAI7846072.1) Closed in the default model.

6. 5,10-methenyltetrahydrofolate hydrolase
   H2O + 5-10-METHENYL-THF-GLU-N -> N5-Formyl-THF-Glu-N + H+  (mitochondrion)
   Genes: KAI7843212.1 or KAI7843213.1 Closed in the default model.

7. 5-formyltetrahydrofolate cycloligase;5-formyltetrahydrofolate cyclo-ligase;5,10-methenyltetrahydrofolate synthetase, EC 6.3.3.2
   ATP + N5-Formyl-THF-Glu-N -> ADP + phosphate + 5-10-METHENYL-THF-GLU-N  (mitochondrion)
   Genes: KAI7841249.1

8. 5,10-methylenetetrahydrofolate reductase;methylene tetrahydrofolate reductase, EC 1.5.1.20
   METHYLENE-THF-GLU-N + NADH + H+ -> 5-METHYL-THF-GLU-N + NAD+  (cytoplasm)
   Genes: KAI7836906.1

9. methionine synthase;cob(I)alamin-dependent methionine synthase, EC 2.1.1.13
   5-METHYL-THF-GLU-N + L-homocysteine -> THF-GLU-N + L-methionine  (cytoplasm)
   Genes: KAI7837900.1 or KAI7838967.1

10. formate--tetrahydrofolate ligase;formyltetrahydrofolate synthetase;formate:tetrahydrofolate ligase;formate:tetrahydropteroylpolyglutamate ligase;formate-tetrahydrofolate ligase, EC 6.3.4.3
   formate + ATP + THF-GLU-N -> phosphate + ADP + FORMYL-THF-GLU-N  (cytoplasm)
   Genes: KAI7838192.1

11. methenyltetrahydrofolate cyclohydrolase;methenyl tetrahydrofolate cyclohydrolase;5,10-methenyl-tetrahydropteroyl-[gamma-Glu] 5-hydrolase (decyclizing);5,10-methenyltetrahydrofolate 5-hydrolase (decyclizing)
   H+ + FORMYL-THF-GLU-N -> 5-10-METHENYL-THF-GLU-N + H2O  (cytoplasm)
   Genes: KAI7838192.1 and KAI7845704.1

12. NADP-dependent methylenetetrahydrofolate dehydrogenase;NADP+-dependent methylenetetrahydrofolate dehydrogenase;NADP-dependent methylene tetrahydrofolate dehydrogenase;5,10-methylenetetrahydrofolate:NADP+ oxidoreductase
   5-10-METHENYL-THF-GLU-N + NADPH -> METHYLENE-THF-GLU-N + NADP+  (cytoplasm)
   Genes: KAI7838192.1 and KAI7845704.1

13. thymidylate synthase;5,10-methylenetetrahydrofolate:dUMP C-methyltransferase;dTMP synthase, EC 2.1.1.45
   dUMP + METHYLENE-THF-GLU-N -> DIHYDROFOLATE-GLU-N + dTMP  (cytoplasm)
   Genes: KAI7835631.1 or KAI7835628.1

14. dihydrofolate reductase, EC 1.5.1.3
   DIHYDROFOLATE-GLU-N + NADPH + H+ -> NADP+ + THF-GLU-N  (cytoplasm)
   Genes: KAI7835631.1 or KAI7835628.1

15. serine hydroxymethyltransferase;5,10-methylenetetrahydrofolate:glycine hydroxymethyltransferase_cytoplasm
   L-serine + THF-GLU-N -> glycine + METHYLENE-THF-GLU-N + H2O  (cytoplasm)
   Genes: KAI7844416.1 or KAI7836287.1 Closed in the default model.

Genes: KAI7836906.1, KAI7838192.1, KAI7835631.1, KAI7835628.1, KAI7837900.1, KAI7838967.1, KAI7841249.1, KAI7835395.1, KAI7843212.1, KAI7843213.1, KAI7846106.1, KAI7845704.1, KAI7844416.1, KAI7836287.1, KAI7846072.1, KAI7845206.1

Subsystem: folate transformations II (plants)